Protein pupylation in Arthrobacter woluwensis

Class: Protein modification. Proteins placed by automatic annotation (unreviewed entries).

Other members. Genes: pafA (SAMN04489745_2126, A0A1H4PY39)
